One subsystem of Model Exported from COBRA Toolbox (emilpaulitz/PCM), a genome-scale metabolic model of Adiantum capillus-veneris: 3 reactions and 2 genes.

1. phytyl-diphosphate:2-carboxy-1,4-naphthoquinone phytyltransferase, EC 2.5.1.130
   [PR010401] Phytyl_diphosphate + 2-Carboxy-1,4-naphthoquinone => CO2, carbon dioxide + Diphosphate, Pyrophosphate + 2-Phytyl-1,4-naphthoquinone  (chloroplast)
   Note: Evidence and GPR from Uniprot or BRENDA

2. NADPH:demethylphylloquinone oxidoreductase, EC 1.6.5.12
   NADPH + H+, proton + 2-Phytyl-1,4-naphthoquinone <=> NADP+ + Demethylphylloquinol  (chloroplast)
   Genes: NDC1 [GOP47_0014827] or GOP47_0015180

3. S-adenosyl-L-methionine:2-phytyl-1,4-naphthoquinol C-methyltransferase, EC 2.1.1.329
   S-Adenosylmethionine + Demethylphylloquinol <=> Adenosylhomocysteine + H+, proton + Phylloquinol  (chloroplast)

Subsystem: MetaCyc:phylloquinol biosynthesis